Organism: Geomonas silvestris. Proteins placed by automatic annotation (unreviewed entries).

Sub-pathway: prephenate from chorismate
Step 1 of 1: chorismate mutase (EC 5.4.99.5); prephenate dehydratase (EC 4.2.1.51). Genes: pheA (GMST_25720, A0A6V8MJZ3)
  chorismate = prephenate [RHEA:13897]
  prephenate + H(+) = 3-phenylpyruvate + CO2 + H2O [RHEA:21648]

Pathway: prephenate biosynthesis (metabolic intermediate biosynthesis) in Geomonas silvestris.
